IMP biosynthesis via de novo pathway in Clavispora lusitaniae ATCC 42720

Class: Purine metabolism. Proteins placed by automatic annotation (unreviewed entries).

Sub-pathway: IMP from 5-formamido-1-(5-phospho-D-ribosyl)imidazole-4-carboxamide
Step 1 of 1: IMP cyclohydrolase (EC 3.5.4.10); phosphoribosylaminoimidazolecarboxamide formyltransferase (EC 2.1.2.3). Genes: CLUG_03704 (C4Y6C1)
  IMP + H2O = 5-formamido-1-(5-phospho-D-ribosyl)imidazole-4-carboxamide [RHEA:18445]
  (6R)-10-formyltetrahydrofolate + 5-amino-1-(5-phospho-beta-D-ribosyl)imidazole-4-carboxamide = 5-formamido-1-(5-phospho-D-ribosyl)imidazole-4-carboxamide + (6S)-5,6,7,8-tetrahydrofolate [RHEA:22192]

Sub-pathway: N(1)-(5-phospho-D-ribosyl)glycinamide from 5-phospho-alpha-D-ribose 1-diphosphate
Step 1 of 2: amidophosphoribosyltransferase (EC 2.4.2.14). Genes: CLUG_04080 (C4Y4U2)
  5-phospho-beta-D-ribosylamine + L-glutamate + diphosphate = 5-phospho-alpha-D-ribose 1-diphosphate + L-glutamine + H2O [RHEA:14905]

Sub-pathway: N(2)-formyl-N(1)-(5-phospho-D-ribosyl)glycinamide from N(1)-(5-phospho-D-ribosyl)glycinamide (10-formyl THF route)
Step 1 of 1: phosphoribosylglycinamide formyltransferase 1 (EC 2.1.2.2). Genes: CLUG_05796 (C4YCF7)
  N(1)-(5-phospho-beta-D-ribosyl)glycinamide + (6R)-10-formyltetrahydrofolate = N(2)-formyl-N(1)-(5-phospho-beta-D-ribosyl)glycinamide + (6S)-5,6,7,8-tetrahydrofolate + H(+) [RHEA:15053]

Sub-pathway: 5-amino-1-(5-phospho-D-ribosyl)imidazole from N(2)-formyl-N(1)-(5-phospho-D-ribosyl)glycinamide
Step 1 of 2: phosphoribosylformylglycinamidine synthase (EC 6.3.5.3). Genes: CLUG_03168 (C4Y3Q5)
  N(2)-formyl-N(1)-(5-phospho-beta-D-ribosyl)glycinamide + L-glutamine + ATP + H2O = 2-formamido-N(1)-(5-O-phospho-beta-D-ribosyl)acetamidine + L-glutamate + ADP + phosphate + H(+) [RHEA:17129]
Step 2 of 2: phosphoribosylformylglycinamidine cyclo-ligase (EC 6.3.3.1); phosphoribosylamine--glycine ligase (EC 6.3.4.13). Genes: CLUG_05871 (C4YC54)
  2-formamido-N(1)-(5-O-phospho-beta-D-ribosyl)acetamidine + ATP = 5-amino-1-(5-phospho-beta-D-ribosyl)imidazole + ADP + phosphate + H(+) [RHEA:23032]
  5-phospho-beta-D-ribosylamine + glycine + ATP = N(1)-(5-phospho-beta-D-ribosyl)glycinamide + ADP + phosphate + H(+) [RHEA:17453]

Sub-pathway: 5-amino-1-(5-phospho-D-ribosyl)imidazole-4-carboxylate from 5-amino-1-(5-phospho-D-ribosyl)imidazole (carboxylase route)
Step 1 of 1: phosphoribosylaminoimidazole carboxylase (EC 4.1.1.21). Genes: CLUG_04693 (C4Y916)
  5-amino-1-(5-phospho-D-ribosyl)imidazole-4-carboxylate + H(+) = 5-amino-1-(5-phospho-beta-D-ribosyl)imidazole + CO2 [RHEA:10792]

Sub-pathway: 5-amino-1-(5-phospho-D-ribosyl)imidazole-4-carboxamide from 5-amino-1-(5-phospho-D-ribosyl)imidazole-4-carboxylate
Step 1 of 2: phosphoribosylaminoimidazolesuccinocarboxamide synthase (EC 6.3.2.6). Genes: CLUG_05228 (C4YAK0)
  5-amino-1-(5-phospho-D-ribosyl)imidazole-4-carboxylate + L-aspartate + ATP = (2S)-2-[5-amino-1-(5-phospho-beta-D-ribosyl)imidazole-4-carboxamido]succinate + ADP + phosphate + 2 H(+) [RHEA:22628]
Step 2 of 2: adenylosuccinate lyase (EC 4.3.2.2). Genes: CLUG_01147 (C4XYX4)
  N(6)-(1,2-dicarboxyethyl)-AMP = fumarate + AMP [RHEA:16853]
  (2S)-2-[5-amino-1-(5-phospho-beta-D-ribosyl)imidazole-4-carboxamido]succinate = 5-amino-1-(5-phospho-beta-D-ribosyl)imidazole-4-carboxamide + fumarate [RHEA:23920]
